Lipid IV(A) biosynthesis in Vibrio hepatarius

Class: Glycolipid biosynthesis. Proteins placed by automatic annotation (unreviewed entries).

Sub-pathway: lipid IV(A) from (3R)-3-hydroxytetradecanoyl-[acyl-carrier-protein] and UDP-N-acetyl-alpha-D-glucosamine
Step 1 of 6: acyl-[acyl-carrier-protein]--UDP-N-acetylglucosamine O-acyltransferase (EC 2.3.1.129). Genes: lpxA (AKJ31_09625, A0A0M0I021)
  a (3R)-hydroxyacyl-[ACP] + UDP-N-acetyl-alpha-D-glucosamine = a UDP-3-O-[(3R)-3-hydroxyacyl]-N-acetyl-alpha-D-glucosamine + holo-[ACP] [RHEA:67812]
Step 2 of 6: UDP-3-O-acyl-N-acetylglucosamine deacetylase (EC 3.5.1.108). Genes: lpxC (AKJ31_10060, A0A0M0I0B1)
  a UDP-3-O-[(3R)-3-hydroxyacyl]-N-acetyl-alpha-D-glucosamine + H2O = a UDP-3-O-[(3R)-3-hydroxyacyl]-alpha-D-glucosamine + acetate [RHEA:67816]
Step 4 of 6: UDP-2,3-diacylglucosamine diphosphatase (EC 3.6.1.54). Genes: lpxH (AKJ31_19880, A0A0M0HW67)
  UDP-2-N,3-O-bis[(3R)-3-hydroxytetradecanoyl]-alpha-D-glucosamine + H2O = 2-N,3-O-bis[(3R)-3-hydroxytetradecanoyl]-alpha-D-glucosaminyl 1-phosphate + UMP + 2 H(+) [RHEA:25213]
Step 6 of 6: tetraacyldisaccharide 4'-kinase (EC 2.7.1.130). Genes: lpxK (AKJ31_06875, A0A0M0I1K9)
  a lipid A disaccharide + ATP = a lipid IVA + ADP + H(+) [RHEA:67840]
